Reactions with no subsystem in Homo sapiens (part 3 of 5)
Subsystem of ecHepG2_batch (ecModels, ecHepG2), a genome-scale metabolic model of Homo sapiens. It holds 2062 reactions and 2062 genes.

reaction | equation | compartment | EC | gene rule | PMID
draw_prot_P49842 | 40.9157 prot_pool -> prot_P49842 | extracellular | - | WHR1 | -
draw_prot_P49895 | 28.9241 prot_pool -> prot_P49895 | extracellular | - | DIO1 | -
draw_prot_P49902 | 64.9691 prot_pool -> prot_P49902 | extracellular | - | NT5C2 | -
draw_prot_P49914 | 23.2555 prot_pool -> prot_P49914 | extracellular | - | MTHFS | -
draw_prot_P49915 | 76.7146 prot_pool -> prot_P49915 | extracellular | - | GMPS | -
draw_prot_P49961 | 57.9637 prot_pool -> prot_P49961 | extracellular | - | ENTPD1 | -
draw_prot_P50053 | 32.5227 prot_pool -> prot_P50053 | extracellular | - | KHK | -
draw_prot_P50135 | 33.2947 prot_pool -> prot_P50135 | extracellular | - | HNMT | -
draw_prot_P50213 | 39.5914 prot_pool -> prot_P50213 | extracellular | - | IDH3A | -
draw_prot_P50225 | 34.165 prot_pool -> prot_P50225 | extracellular | - | SULT1A1 | -
draw_prot_P50226 | 34.3094 prot_pool -> prot_P50226 | extracellular | - | SULT1A2 | -
draw_prot_P50336 | 50.7651 prot_pool -> prot_P50336 | extracellular | - | PPOX | -
draw_prot_P50416 | 88.3669 prot_pool -> prot_P50416 | extracellular | - | CPT1A | -
draw_prot_P50570 | 98.0637 prot_pool -> prot_P50570 | extracellular | - | DNM2 | -
draw_prot_P50613 | 39.0381 prot_pool -> prot_P50613 | extracellular | - | CDK7 | -
draw_prot_P50747 | 80.7593 prot_pool -> prot_P50747 | extracellular | - | HLCS | -
draw_prot_P50750 | 42.7771 prot_pool -> prot_P50750 | extracellular | - | CDK9 | -
draw_prot_P50897 | 34.1932 prot_pool -> prot_P50897 | extracellular | - | PPT1 | -
draw_prot_P51003 | 82.8418 prot_pool -> prot_P51003 | extracellular | - | PAPOLA | -
draw_prot_P51178 | 85.6643 prot_pool -> prot_P51178 | extracellular | - | PLCD1 | -
draw_prot_P51452 | 20.4781 prot_pool -> prot_P51452 | extracellular | - | DUSP3 | -
draw_prot_P51530 | 120.414 prot_pool -> prot_P51530 | extracellular | - | DNA2 | -
draw_prot_P51553 | 42.7939 prot_pool -> prot_P51553 | extracellular | - | IDH3G | -
draw_prot_P51570 | 42.272 prot_pool -> prot_P51570 | extracellular | - | GALK1 | -
draw_prot_P51571 | 18.9984 prot_pool -> prot_P51571 | extracellular | - | SSR4 | -
draw_prot_P51572 | 27.9913 prot_pool -> prot_P51572 | extracellular | - | BCAP31 | -
draw_prot_P51606 | 48.8306 prot_pool -> prot_P51606 | extracellular | - | RENBP | -
draw_prot_P51617 | 76.5364 prot_pool -> prot_P51617 | extracellular | - | IRAK1 | -
draw_prot_P51648 | 54.8472 prot_pool -> prot_P51648 | extracellular | - | ALDH3A2 | -
draw_prot_P51649 | 57.2142 prot_pool -> prot_P51649 | extracellular | - | ALDH5A1 | -
draw_prot_P51659 | 79.6855 prot_pool -> prot_P51659 | extracellular | - | HSD17B4 | -
draw_prot_P51687 | 60.2825 prot_pool -> prot_P51687 | extracellular | - | SUOX | -
draw_prot_P51688 | 56.6949 prot_pool -> prot_P51688 | extracellular | - | SGSH | -
draw_prot_P51689 | 64.8593 prot_pool -> prot_P51689 | extracellular | - | ARSD | -
draw_prot_P51690 | 65.6684 prot_pool -> prot_P51690 | extracellular | - | ARSL | -
draw_prot_P51812 | 83.7352 prot_pool -> prot_P51812 | extracellular | - | RPS6KA3 | -
draw_prot_P51828 | 120.307 prot_pool -> prot_P51828 | extracellular | - | ADCY7 | -
draw_prot_P51857 | 37.3765 prot_pool -> prot_P51857 | extracellular | - | AKR1D1 | -
draw_prot_P51955 | 51.763 prot_pool -> prot_P51955 | extracellular | - | NEK2 | -
draw_prot_P51956 | 57.7041 prot_pool -> prot_P51956 | extracellular | - | NEK3 | -
draw_prot_P51957 | 94.5964 prot_pool -> prot_P51957 | extracellular | - | NEK4 | -
draw_prot_P51970 | 20.1048 prot_pool -> prot_P51970 | extracellular | - | NDUFA8 | -
draw_prot_P51993 | 41.8596 prot_pool -> prot_P51993 | extracellular | - | FUT6 | -
draw_prot_P52209 | 53.1395 prot_pool -> prot_P52209 | extracellular | - | PGD | -
draw_prot_P52429 | 63.9265 prot_pool -> prot_P52429 | extracellular | - | DGKE | -
draw_prot_P52434 | 17.1431 prot_pool -> prot_P52434 | extracellular | - | POLR2H | -
draw_prot_P52435 | 13.2931 prot_pool -> prot_P52435 | extracellular | - | POLR2J | -
draw_prot_P52564 | 37.4921 prot_pool -> prot_P52564 | extracellular | - | MAP2K6 | -
draw_prot_P52788 | 41.2678 prot_pool -> prot_P52788 | extracellular | - | SMS | -
draw_prot_P52789 | 102.379 prot_pool -> prot_P52789 | extracellular | - | HK2 | -
draw_prot_P52824 | 101.154 prot_pool -> prot_P52824 | extracellular | - | DGKQ | -
draw_prot_P52848 | 100.867 prot_pool -> prot_P52848 | extracellular | - | NDST1 | -
draw_prot_P52849 | 100.874 prot_pool -> prot_P52849 | extracellular | - | NDST2 | -
draw_prot_P52895 | 36.7349 prot_pool -> prot_P52895 | extracellular | - | AKR1C2 | -
draw_prot_P52948 | 197.577 prot_pool -> prot_P52948 | extracellular | - | NUP98 | -
draw_prot_P53041 | 56.878 prot_pool -> prot_P53041 | extracellular | - | PPP5C | -
draw_prot_P53350 | 68.2542 prot_pool -> prot_P53350 | extracellular | - | PLK1 | -
draw_prot_P53355 | 160.045 prot_pool -> prot_P53355 | extracellular | - | DAPK1 | -
draw_prot_P53396 | 120.838 prot_pool -> prot_P53396 | extracellular | - | ACLY | -
draw_prot_P53597 | 36.2494 prot_pool -> prot_P53597 | extracellular | - | SUCLG1 | -
draw_prot_P53602 | 43.4043 prot_pool -> prot_P53602 | extracellular | - | MVD | -
draw_prot_P53634 | 51.8532 prot_pool -> prot_P53634 | extracellular | - | CTSC | -
draw_prot_P53667 | 72.5845 prot_pool -> prot_P53667 | extracellular | - | LIMK1 | -
draw_prot_P53671 | 72.2314 prot_pool -> prot_P53671 | extracellular | - | LIMK2 | -
draw_prot_P53701 | 30.6014 prot_pool -> prot_P53701 | extracellular | - | HCCS | -
draw_prot_P53778 | 41.9398 prot_pool -> prot_P53778 | extracellular | - | MAPK12 | -
draw_prot_P53803 | 7.00414 prot_pool -> prot_P53803 | extracellular | - | POLR2K | -
draw_prot_P53816 | 17.9365 prot_pool -> prot_P53816 | extracellular | - | PLAAT3 | -
draw_prot_P54098 | 139.561 prot_pool -> prot_P54098 | extracellular | - | POLG | -
draw_prot_P54132 | 158.999 prot_pool -> prot_P54132 | extracellular | - | BLM | -
draw_prot_P54136 | 75.3782 prot_pool -> prot_P54136 | extracellular | - | RARS1 | -
draw_prot_P54577 | 59.1428 prot_pool -> prot_P54577 | extracellular | - | YARS1 | -
draw_prot_P54646 | 62.3192 prot_pool -> prot_P54646 | extracellular | - | PRKAA2 | -
draw_prot_P54687 | 42.9657 prot_pool -> prot_P54687 | extracellular | - | BCAT1 | -
draw_prot_P54709 | 31.5122 prot_pool -> prot_P54709 | extracellular | - | ATP1B3 | -
draw_prot_P54760 | 108.269 prot_pool -> prot_P54760 | extracellular | - | EPHB4 | -
draw_prot_P54802 | 82.2651 prot_pool -> prot_P54802 | extracellular | - | NAGLU | -
draw_prot_P54819 | 26.4776 prot_pool -> prot_P54819 | extracellular | - | AK2 | -
draw_prot_P54886 | 87.3017 prot_pool -> prot_P54886 | extracellular | - | ALDH18A1 | -
draw_prot_P55058 | 54.7391 prot_pool -> prot_P55058 | extracellular | - | PLTP | -
draw_prot_P55084 | 51.2941 prot_pool -> prot_P55084 | extracellular | - | HADHB | -
draw_prot_P55157 | 99.3502 prot_pool -> prot_P55157 | extracellular | - | MTTP | -
draw_prot_P55263 | 40.5449 prot_pool -> prot_P55263 | extracellular | - | ADK | -
draw_prot_P55786 | 103.275 prot_pool -> prot_P55786 | extracellular | - | NPEPPS | -
draw_prot_P55809 | 56.1571 prot_pool -> prot_P55809 | extracellular | - | OXCT1 | -
draw_prot_P56134 | 10.9177 prot_pool -> prot_P56134 | extracellular | - | ATP5MF | -
draw_prot_P56181 | 11.9404 prot_pool -> prot_P56181 | extracellular | - | NDUFV3 | -
draw_prot_P56192 | 101.115 prot_pool -> prot_P56192 | extracellular | - | MARS1 | -
draw_prot_P56282 | 59.5365 prot_pool -> prot_P56282 | extracellular | - | POLE2 | -
draw_prot_P56381 | 5.77967 prot_pool -> prot_P56381 | extracellular | - | ATP5F1E | -
draw_prot_P56385 | 7.93313 prot_pool -> prot_P56385 | extracellular | - | ATP5ME | -
draw_prot_P56556 | 17.8706 prot_pool -> prot_P56556 | extracellular | - | NDUFA6 | -
draw_prot_P56937 | 38.2058 prot_pool -> prot_P56937 | extracellular | - | HSD17B7 | -
draw_prot_P57054 | 18.059 prot_pool -> prot_P57054 | extracellular | - | PIGP | -
draw_prot_P57058 | 79.6851 prot_pool -> prot_P57058 | extracellular | - | HUNK | -
draw_prot_P57078 | 91.6102 prot_pool -> prot_P57078 | extracellular | - | RIPK4 | -
draw_prot_P57740 | 106.373 prot_pool -> prot_P57740 | extracellular | - | NUP107 | -
draw_prot_P60174 | 30.7906 prot_pool -> prot_P60174 | extracellular | - | TPI1 | -
draw_prot_P60484 | 47.1657 prot_pool -> prot_P60484 | extracellular | - | PTEN | -
draw_prot_P60510 | 35.0796 prot_pool -> prot_P60510 | extracellular | - | PPP4C | -
draw_prot_P60891 | 34.834 prot_pool -> prot_P60891 | extracellular | - | PRPS1 | -
draw_prot_P61009 | 20.3131 prot_pool -> prot_P61009 | extracellular | - | SPCS3 | -
draw_prot_P61218 | 14.478 prot_pool -> prot_P61218 | extracellular | - | POLR2F | -
draw_prot_P61421 | 40.3286 prot_pool -> prot_P61421 | extracellular | - | ATP6V0D1 | -
draw_prot_P61457 | 11.9995 prot_pool -> prot_P61457 | extracellular | - | PCBD1 | -
draw_prot_P61599 | 20.3679 prot_pool -> prot_P61599 | extracellular | - | NAA20 | -
draw_prot_P61803 | 12.4966 prot_pool -> prot_P61803 | extracellular | - | DAD1 | -
draw_prot_P62136 | 37.5117 prot_pool -> prot_P62136 | extracellular | - | PPP1CA | -
draw_prot_P62140 | 37.1865 prot_pool -> prot_P62140 | extracellular | - | PPP1CB | -
draw_prot_P62487 | 19.2941 prot_pool -> prot_P62487 | extracellular | - | POLR2G | -
draw_prot_P62714 | 35.5747 prot_pool -> prot_P62714 | extracellular | - | PPP2CB | -
draw_prot_P62875 | 7.64504 prot_pool -> prot_P62875 | extracellular | - | POLR2L | -
draw_prot_P63098 | 19.2997 prot_pool -> prot_P63098 | extracellular | - | PPP3R1 | -
draw_prot_P63151 | 51.6915 prot_pool -> prot_P63151 | extracellular | - | PPP2R2A | -
draw_prot_P67775 | 35.5938 prot_pool -> prot_P67775 | extracellular | - | PPP2CA | -
draw_prot_P67812 | 20.6251 prot_pool -> prot_P67812 | extracellular | - | SEC11A | -
draw_prot_P67870 | 24.9422 prot_pool -> prot_P67870 | extracellular | - | CSNK2B | -
draw_prot_P68104 | 50.1403 prot_pool -> prot_P68104 | extracellular | - | EEF1A1 | -
draw_prot_P68400 | 45.1432 prot_pool -> prot_P68400 | extracellular | - | CSNK2A1 | -
draw_prot_P68402 | 25.569 prot_pool -> prot_P68402 | extracellular | - | PAFAH1B2 | -
draw_prot_P78329 | 59.8531 prot_pool -> prot_P78329 | extracellular | - | CYP4F2 | -
draw_prot_P78330 | 25.0074 prot_pool -> prot_P78330 | extracellular | - | PSPH | -
draw_prot_P78362 | 77.526 prot_pool -> prot_P78362 | extracellular | - | SRPK2 | -
draw_prot_P78368 | 47.4567 prot_pool -> prot_P78368 | extracellular | - | CSNK1G2 | -
draw_prot_P78417 | 27.5655 prot_pool -> prot_P78417 | extracellular | - | GSTO1 | -
draw_prot_P78527 | 469.085 prot_pool -> prot_P78527 | extracellular | - | PRKDC | -
draw_prot_P78540 | 38.5776 prot_pool -> prot_P78540 | extracellular | - | ARG2 | -
draw_prot_P80192 | 121.894 prot_pool -> prot_P80192 | extracellular | - | MAP3K9 | -
draw_prot_P80365 | 44.1264 prot_pool -> prot_P80365 | extracellular | - | HSD11B2 | -
draw_prot_P80404 | 56.4385 prot_pool -> prot_P80404 | extracellular | - | ABAT | -
draw_prot_P83881 | 12.4407 prot_pool -> prot_P83881 | extracellular | - | RPL36A | -
draw_prot_P83916 | 21.4174 prot_pool -> prot_P83916 | extracellular | - | CBX1 | -
draw_prot_P98160 | 468.827 prot_pool -> prot_P98160 | extracellular | - | HSPG2 | -
draw_prot_P98194 | 100.576 prot_pool -> prot_P98194 | extracellular | - | ATP2C1 | -
draw_prot_P98196 | 129.754 prot_pool -> prot_P98196 | extracellular | - | ATP11A | -
draw_prot_P98198 | 137.439 prot_pool -> prot_P98198 | extracellular | - | ATP8B2 | -
draw_prot_Q00266 | 43.6475 prot_pool -> prot_Q00266 | extracellular | - | MAT1A | -
draw_prot_Q00526 | 35.0454 prot_pool -> prot_Q00526 | extracellular | - | CDK3 | -
draw_prot_Q00532 | 41.6709 prot_pool -> prot_Q00532 | extracellular | - | CDKL1 | -
draw_prot_Q00534 | 36.938 prot_pool -> prot_Q00534 | extracellular | - | CDK6 | -
draw_prot_Q00535 | 33.3041 prot_pool -> prot_Q00535 | extracellular | - | CDK5 | -
draw_prot_Q00536 | 55.7152 prot_pool -> prot_Q00536 | extracellular | - | CDK16 | -
draw_prot_Q00537 | 59.5818 prot_pool -> prot_Q00537 | extracellular | - | CDK17 | -
draw_prot_Q00796 | 38.3242 prot_pool -> prot_Q00796 | extracellular | - | SORD | -
draw_prot_Q00973 | 58.882 prot_pool -> prot_Q00973 | extracellular | - | B4GALNT1 | -
draw_prot_Q01415 | 50.3779 prot_pool -> prot_Q01415 | extracellular | - | GALK2 | -
draw_prot_Q01433 | 100.687 prot_pool -> prot_Q01433 | extracellular | - | AMPD2 | -
draw_prot_Q01469 | 15.1642 prot_pool -> prot_Q01469 | extracellular | - | FABP5 | -
draw_prot_Q01581 | 57.2931 prot_pool -> prot_Q01581 | extracellular | - | HMGCS1 | -
draw_prot_Q01813 | 85.5953 prot_pool -> prot_Q01813 | extracellular | - | PFKP | -
draw_prot_Q01968 | 104.204 prot_pool -> prot_Q01968 | extracellular | - | OCRL | -
draw_prot_Q01970 | 138.798 prot_pool -> prot_Q01970 | extracellular | - | PLCB3 | -
draw_prot_Q02083 | 40.0657 prot_pool -> prot_Q02083 | extracellular | - | NAAA | -
draw_prot_Q02127 | 42.8669 prot_pool -> prot_Q02127 | extracellular | - | DHODH | -
draw_prot_Q02156 | 83.673 prot_pool -> prot_Q02156 | extracellular | - | PRKCE | -
draw_prot_Q02218 | 115.934 prot_pool -> prot_Q02218 | extracellular | - | OGDH | -
draw_prot_Q02252 | 57.8392 prot_pool -> prot_Q02252 | extracellular | - | ALDH6A1 | -
draw_prot_Q02318 | 60.2343 prot_pool -> prot_Q02318 | extracellular | - | CYP27A1 | -
draw_prot_Q02338 | 38.1568 prot_pool -> prot_Q02338 | extracellular | - | BDH1 | -
draw_prot_Q02742 | 49.7984 prot_pool -> prot_Q02742 | extracellular | - | GCNT1 | -
draw_prot_Q02750 | 43.4387 prot_pool -> prot_Q02750 | extracellular | - | MAP2K1 | -
draw_prot_Q02779 | 103.694 prot_pool -> prot_Q02779 | extracellular | - | MAP3K10 | -
draw_prot_Q02809 | 83.5493 prot_pool -> prot_Q02809 | extracellular | - | PLOD1 | -
draw_prot_Q03013 | 25.5611 prot_pool -> prot_Q03013 | extracellular | - | GSTM4 | -
draw_prot_Q03164 | 431.762 prot_pool -> prot_Q03164 | extracellular | - | KMT2A | -
draw_prot_Q03393 | 16.3855 prot_pool -> prot_Q03393 | extracellular | - | PTS | -
draw_prot_Q03426 | 42.4506 prot_pool -> prot_Q03426 | extracellular | - | MVK | -
draw_prot_Q04446 | 80.4731 prot_pool -> prot_Q04446 | extracellular | - | GBE1 | -
draw_prot_Q04760 | 20.7775 prot_pool -> prot_Q04760 | extracellular | - | GLO1 | -
draw_prot_Q04771 | 57.1524 prot_pool -> prot_Q04771 | extracellular | - | ACVR1 | -
draw_prot_Q04828 | 36.788 prot_pool -> prot_Q04828 | extracellular | - | AKR1C1 | -
draw_prot_Q05209 | 88.1056 prot_pool -> prot_Q05209 | extracellular | - | PTPN12 | -
draw_prot_Q05397 | 119.232 prot_pool -> prot_Q05397 | extracellular | - | PTK2 | -
draw_prot_Q05513 | 67.6594 prot_pool -> prot_Q05513 | extracellular | - | PRKCZ | -
draw_prot_Q05639 | 50.4696 prot_pool -> prot_Q05639 | extracellular | - | EEF1A2 | -
draw_prot_Q05655 | 77.5041 prot_pool -> prot_Q05655 | extracellular | - | PRKCD | -
draw_prot_Q05932 | 64.6087 prot_pool -> prot_Q05932 | extracellular | - | FPGS | -
draw_prot_Q05D32 | 52.9982 prot_pool -> prot_Q05D32 | extracellular | - | CTDSPL2 | -
draw_prot_Q06055 | 14.6371 prot_pool -> prot_Q06055 | extracellular | - | ATP5MC2 | -
draw_prot_Q06124 | 68.4355 prot_pool -> prot_Q06124 | extracellular | - | PTPN11 | -
draw_prot_Q06136 | 36.1868 prot_pool -> prot_Q06136 | extracellular | - | KDSR | -
draw_prot_Q06203 | 57.3983 prot_pool -> prot_Q06203 | extracellular | - | PPAT | -
draw_prot_Q06210 | 78.8057 prot_pool -> prot_Q06210 | extracellular | - | GFPT1 | -
draw_prot_Q06278 | 147.917 prot_pool -> prot_Q06278 | extracellular | - | AOX1 | -
draw_prot_Q06418 | 96.9047 prot_pool -> prot_Q06418 | extracellular | - | TYRO3 | -
draw_prot_Q06520 | 33.7794 prot_pool -> prot_Q06520 | extracellular | - | SULT2A1 | -
draw_prot_Q06830 | 22.1101 prot_pool -> prot_Q06830 | extracellular | - | PRDX1 | -
draw_prot_Q07002 | 54.1796 prot_pool -> prot_Q07002 | extracellular | - | CDK18 | -
draw_prot_Q07326 | 24.8893 prot_pool -> prot_Q07326 | extracellular | - | PIGF | -
draw_prot_Q07864 | 261.516 prot_pool -> prot_Q07864 | extracellular | - | POLE | -
draw_prot_Q07912 | 114.568 prot_pool -> prot_Q07912 | extracellular | - | TNK2 | -
draw_prot_Q07973 | 58.8747 prot_pool -> prot_Q07973 | extracellular | - | CYP24A1 | -
draw_prot_Q08209 | 58.6873 prot_pool -> prot_Q08209 | extracellular | - | PPP3CA | -
draw_prot_Q08211 | 140.957 prot_pool -> prot_Q08211 | extracellular | - | DHX9 | -
draw_prot_Q08345 | 101.127 prot_pool -> prot_Q08345 | extracellular | - | DDR1 | -
draw_prot_Q08426 | 79.4942 prot_pool -> prot_Q08426 | extracellular | - | EHHADH | -
draw_prot_Q08477 | 59.8464 prot_pool -> prot_Q08477 | extracellular | - | CYP4F3 | -
draw_prot_Q08499 | 91.1143 prot_pool -> prot_Q08499 | extracellular | - | PDE4D | -
draw_prot_Q08AH3 | 64.2227 prot_pool -> prot_Q08AH3 | extracellular | - | ACSM2A | -
draw_prot_Q09013 | 69.3847 prot_pool -> prot_Q09013 | extracellular | - | DMPK | -
draw_prot_Q09328 | 84.5418 prot_pool -> prot_Q09328 | extracellular | - | MGAT5 | -
draw_prot_Q0VAA5 | 34.777 prot_pool -> prot_Q0VAA5 | extracellular | - | PLCXD2 | -
draw_prot_Q10469 | 51.5498 prot_pool -> prot_Q10469 | extracellular | - | MGAT2 | -
draw_prot_Q10471 | 64.7322 prot_pool -> prot_Q10471 | extracellular | - | GALNT2 | -
draw_prot_Q10472 | 64.2183 prot_pool -> prot_Q10472 | extracellular | - | GALNT1 | -
draw_prot_Q10586 | 34.3488 prot_pool -> prot_Q10586 | extracellular | - | DBP | -
draw_prot_Q10713 | 58.2524 prot_pool -> prot_Q10713 | extracellular | - | PMPCA | -
draw_prot_Q10981 | 39.0168 prot_pool -> prot_Q10981 | extracellular | - | FUT2 | -
draw_prot_Q11201 | 39.0746 prot_pool -> prot_Q11201 | extracellular | - | ST3GAL1 | -
draw_prot_Q11203 | 42.1705 prot_pool -> prot_Q11203 | extracellular | - | ST3GAL3 | -
draw_prot_Q11206 | 38.0451 prot_pool -> prot_Q11206 | extracellular | - | ST3GAL4 | -
draw_prot_Q12769 | 162.12 prot_pool -> prot_Q12769 | extracellular | - | NUP160 | -
draw_prot_Q12794 | 48.3678 prot_pool -> prot_Q12794 | extracellular | - | HYAL1 | -
draw_prot_Q12851 | 91.5553 prot_pool -> prot_Q12851 | extracellular | - | MAP4K2 | -
draw_prot_Q12866 | 110.248 prot_pool -> prot_Q12866 | extracellular | - | MERTK | -
draw_prot_Q12873 | 226.59 prot_pool -> prot_Q12873 | extracellular | - | CHD3 | -
draw_prot_Q12887 | 48.9098 prot_pool -> prot_Q12887 | extracellular | - | COX10 | -
draw_prot_Q12891 | 53.8596 prot_pool -> prot_Q12891 | extracellular | - | HYAL2 | -
draw_prot_Q12913 | 145.94 prot_pool -> prot_Q12913 | extracellular | - | PTPRJ | -
draw_prot_Q12974 | 19.127 prot_pool -> prot_Q12974 | extracellular | - | PTP4A2 | -
draw_prot_Q13011 | 35.8159 prot_pool -> prot_Q13011 | extracellular | - | ECH1 | -
draw_prot_Q13043 | 55.6296 prot_pool -> prot_Q13043 | extracellular | - | STK4 | -
draw_prot_Q13057 | 62.3284 prot_pool -> prot_Q13057 | extracellular | - | COASY | -
draw_prot_Q13087 | 58.2056 prot_pool -> prot_Q13087 | extracellular | - | PDIA2 | -
draw_prot_Q13123 | 65.6016 prot_pool -> prot_Q13123 | extracellular | - | IK | -
draw_prot_Q13126 | 31.2357 prot_pool -> prot_Q13126 | extracellular | - | MTAP | -
draw_prot_Q13131 | 64.0088 prot_pool -> prot_Q13131 | extracellular | - | PRKAA1 | -
draw_prot_Q13153 | 60.6463 prot_pool -> prot_Q13153 | extracellular | - | PAK1 | -
draw_prot_Q13163 | 50.1113 prot_pool -> prot_Q13163 | extracellular | - | MAP2K5 | -
draw_prot_Q13164 | 88.3862 prot_pool -> prot_Q13164 | extracellular | - | MAPK7 | -
draw_prot_Q13177 | 58.042 prot_pool -> prot_Q13177 | extracellular | - | PAK2 | -
draw_prot_Q13188 | 56.3006 prot_pool -> prot_Q13188 | extracellular | - | STK3 | -
draw_prot_Q13202 | 65.8267 prot_pool -> prot_Q13202 | extracellular | - | DUSP8 | -
draw_prot_Q13206 | 100.887 prot_pool -> prot_Q13206 | extracellular | - | DDX10 | -
draw_prot_Q13232 | 19.0149 prot_pool -> prot_Q13232 | extracellular | - | NME3 | -
draw_prot_Q13233 | 164.469 prot_pool -> prot_Q13233 | extracellular | - | MAP3K1 | -
draw_prot_Q13268 | 29.9263 prot_pool -> prot_Q13268 | extracellular | - | DHRS2 | -
draw_prot_Q13308 | 118.391 prot_pool -> prot_Q13308 | extracellular | - | PTK7 | -
draw_prot_Q13315 | 350.684 prot_pool -> prot_Q13315 | extracellular | - | ATM | -
draw_prot_Q13332 | 217.039 prot_pool -> prot_Q13332 | extracellular | - | PTPRS | -
draw_prot_Q13363 | 47.535 prot_pool -> prot_Q13363 | extracellular | - | CTBP1 | -
draw_prot_Q13370 | 124.333 prot_pool -> prot_Q13370 | extracellular | - | PDE3B | -
draw_prot_Q13393 | 124.183 prot_pool -> prot_Q13393 | extracellular | - | PLD1 | -
draw_prot_Q13418 | 51.4189 prot_pool -> prot_Q13418 | extracellular | - | ILK | -
draw_prot_Q13423 | 113.895 prot_pool -> prot_Q13423 | extracellular | - | NNT | -
draw_prot_Q13454 | 39.6759 prot_pool -> prot_Q13454 | extracellular | - | TUSC3 | -
draw_prot_Q13464 | 158.173 prot_pool -> prot_Q13464 | extracellular | - | ROCK1 | -
draw_prot_Q13470 | 72.4676 prot_pool -> prot_Q13470 | extracellular | - | TNK1 | -
draw_prot_Q13488 | 92.9674 prot_pool -> prot_Q13488 | extracellular | - | TCIRG1 | -
draw_prot_Q13496 | 69.9311 prot_pool -> prot_Q13496 | extracellular | - | MTM1 | -
draw_prot_Q13510 | 44.6591 prot_pool -> prot_Q13510 | extracellular | - | ASAH1 | -
draw_prot_Q13523 | 116.986 prot_pool -> prot_Q13523 | extracellular | - | PRP4K | -
draw_prot_Q13535 | 301.364 prot_pool -> prot_Q13535 | extracellular | - | ATR | -
draw_prot_Q13546 | 75.9301 prot_pool -> prot_Q13546 | extracellular | - | RIPK1 | -
draw_prot_Q13555 | 62.6086 prot_pool -> prot_Q13555 | extracellular | - | CAMK2G | -
draw_prot_Q13557 | 56.3688 prot_pool -> prot_Q13557 | extracellular | - | CAMK2D | -
draw_prot_Q13564 | 60.2457 prot_pool -> prot_Q13564 | extracellular | - | NAE1 | -
draw_prot_Q13572 | 45.6207 prot_pool -> prot_Q13572 | extracellular | - | ITPK1 | -
draw_prot_Q13574 | 124.128 prot_pool -> prot_Q13574 | extracellular | - | DGKZ | -
draw_prot_Q13613 | 74.6771 prot_pool -> prot_Q13613 | extracellular | - | MTMR1 | -
draw_prot_Q13614 | 73.3805 prot_pool -> prot_Q13614 | extracellular | - | MTMR2 | -
draw_prot_Q13615 | 133.618 prot_pool -> prot_Q13615 | extracellular | - | MTMR3 | -
draw_prot_Q13627 | 85.5831 prot_pool -> prot_Q13627 | extracellular | - | DYRK1A | -
draw_prot_Q13630 | 35.8922 prot_pool -> prot_Q13630 | extracellular | - | GFUS | -
draw_prot_Q13705 | 57.7234 prot_pool -> prot_Q13705 | extracellular | - | ACVR2B | -
draw_prot_Q13724 | 91.917 prot_pool -> prot_Q13724 | extracellular | - | MOGS | -
draw_prot_Q13825 | 35.6084 prot_pool -> prot_Q13825 | extracellular | - | AUH | -
draw_prot_Q13838 | 48.9909 prot_pool -> prot_Q13838 | extracellular | - | DDX39B | -
draw_prot_Q13873 | 115.2 prot_pool -> prot_Q13873 | extracellular | - | BMPR2 | -
draw_prot_Q13907 | 26.3188 prot_pool -> prot_Q13907 | extracellular | - | IDI1 | -
draw_prot_Q13946 | 55.5046 prot_pool -> prot_Q13946 | extracellular | - | PDE7A | -
draw_prot_Q14004 | 164.922 prot_pool -> prot_Q14004 | extracellular | - | CDK13 | -
draw_prot_Q14012 | 41.3367 prot_pool -> prot_Q14012 | extracellular | - | CAMK1 | -
draw_prot_Q14061 | 6.91505 prot_pool -> prot_Q14061 | extracellular | - | COX17 | -
draw_prot_Q14181 | 65.9472 prot_pool -> prot_Q14181 | extracellular | - | POLA2 | -
draw_prot_Q14191 | 162.459 prot_pool -> prot_Q14191 | extracellular | - | WRN | -
draw_prot_Q14240 | 46.4018 prot_pool -> prot_Q14240 | extracellular | - | EIF4A2 | -
draw_prot_Q14289 | 115.874 prot_pool -> prot_Q14289 | extracellular | - | PTK2B | -
draw_prot_Q14296 | 61.1043 prot_pool -> prot_Q14296 | extracellular | - | FASTK | -
draw_prot_Q14353 | 26.318 prot_pool -> prot_Q14353 | extracellular | - | GAMT | -
draw_prot_Q14376 | 38.2813 prot_pool -> prot_Q14376 | extracellular | - | GALE | -
draw_prot_Q14390 | 23.6612 prot_pool -> prot_Q14390 | extracellular | - | GGTLC2 | -
draw_prot_Q14442 | 21.0805 prot_pool -> prot_Q14442 | extracellular | - | PIGH | -
draw_prot_Q14534 | 63.9225 prot_pool -> prot_Q14534 | extracellular | - | SQLE | -
draw_prot_Q14562 | 139.313 prot_pool -> prot_Q14562 | extracellular | - | DHX8 | -
draw_prot_Q14566 | 92.8883 prot_pool -> prot_Q14566 | extracellular | - | MCM6 | -
draw_prot_Q14642 | 47.819 prot_pool -> prot_Q14642 | extracellular | - | INPP5A | -
draw_prot_Q14678 | 147.288 prot_pool -> prot_Q14678 | extracellular | - | KANK1 | -
draw_prot_Q14680 | 74.6413 prot_pool -> prot_Q14680 | extracellular | - | MELK | -
draw_prot_Q14693 | 98.6634 prot_pool -> prot_Q14693 | extracellular | - | LPIN1 | -
draw_prot_Q14697 | 106.873 prot_pool -> prot_Q14697 | extracellular | - | GANAB | -
draw_prot_Q14739 | 70.7025 prot_pool -> prot_Q14739 | extracellular | - | LBR | -
draw_prot_Q14749 | 32.742 prot_pool -> prot_Q14749 | extracellular | - | GNMT | -
draw_prot_Q14839 | 218.002 prot_pool -> prot_Q14839 | extracellular | - | CHD4 | -
draw_prot_Q14914 | 35.8694 prot_pool -> prot_Q14914 | extracellular | - | PTGR1 | -
draw_prot_Q15005 | 25.0026 prot_pool -> prot_Q15005 | extracellular | - | SPCS2 | -
draw_prot_Q15031 | 101.975 prot_pool -> prot_Q15031 | extracellular | - | LARS2 | -
draw_prot_Q15046 | 68.0473 prot_pool -> prot_Q15046 | extracellular | - | KARS1 | -
draw_prot_Q15047 | 143.156 prot_pool -> prot_Q15047 | extracellular | - | SETDB1 | -
draw_prot_Q15054 | 51.3997 prot_pool -> prot_Q15054 | extracellular | - | POLD3 | -
draw_prot_Q15067 | 74.4228 prot_pool -> prot_Q15067 | extracellular | - | ACOX1 | -
draw_prot_Q15102 | 25.7341 prot_pool -> prot_Q15102 | extracellular | - | PAFAH1B3 | -
draw_prot_Q15118 | 49.2439 prot_pool -> prot_Q15118 | extracellular | - | PDK1 | -
draw_prot_Q15119 | 46.1535 prot_pool -> prot_Q15119 | extracellular | - | PDK2 | -
draw_prot_Q15120 | 46.9384 prot_pool -> prot_Q15120 | extracellular | - | PDK3 | -
draw_prot_Q15125 | 26.3525 prot_pool -> prot_Q15125 | extracellular | - | EBP | -
draw_prot_Q15126 | 21.9947 prot_pool -> prot_Q15126 | extracellular | - | PMVK | -
draw_prot_Q15131 | 41.0377 prot_pool -> prot_Q15131 | extracellular | - | CDK10 | -
draw_prot_Q15181 | 32.6597 prot_pool -> prot_Q15181 | extracellular | - | PPA1 | -
draw_prot_Q15185 | 18.6972 prot_pool -> prot_Q15185 | extracellular | - | PTGES3 | -
draw_prot_Q15208 | 54.1896 prot_pool -> prot_Q15208 | extracellular | - | STK38 | -
draw_prot_Q15262 | 162.101 prot_pool -> prot_Q15262 | extracellular | - | PTPRK | -
draw_prot_Q15274 | 30.8454 prot_pool -> prot_Q15274 | extracellular | - | QPRT | -
draw_prot_Q15392 | 60.1006 prot_pool -> prot_Q15392 | extracellular | - | DHCR24 | -
draw_prot_Q15418 | 82.7222 prot_pool -> prot_Q15418 | extracellular | - | RPS6KA1 | -
draw_prot_Q15569 | 67.6842 prot_pool -> prot_Q15569 | extracellular | - | TESK1 | -
draw_prot_Q15678 | 135.26 prot_pool -> prot_Q15678 | extracellular | - | PTPN14 | -
draw_prot_Q15738 | 41.8998 prot_pool -> prot_Q15738 | extracellular | - | NSDHL | -
draw_prot_Q15746 | 210.713 prot_pool -> prot_Q15746 | extracellular | - | MYLK | -
draw_prot_Q15772 | 354.287 prot_pool -> prot_Q15772 | extracellular | - | SPEG | -
draw_prot_Q15800 | 35.2152 prot_pool -> prot_Q15800 | extracellular | - | MSMO1 | -
draw_prot_Q15831 | 48.6354 prot_pool -> prot_Q15831 | extracellular | - | STK11 | -
draw_prot_Q15904 | 52.0255 prot_pool -> prot_Q15904 | extracellular | - | ATP6AP1 | -
draw_prot_Q15910 | 85.3624 prot_pool -> prot_Q15910 | extracellular | - | EZH2 | -
draw_prot_Q16134 | 68.4947 prot_pool -> prot_Q16134 | extracellular | - | ETFDH | -
draw_prot_Q16222 | 58.7683 prot_pool -> prot_Q16222 | extracellular | - | UAP1 | -
draw_prot_Q16394 | 86.254 prot_pool -> prot_Q16394 | extracellular | - | EXT1 | -
draw_prot_Q16512 | 103.931 prot_pool -> prot_Q16512 | extracellular | - | PKN1 | -
draw_prot_Q16513 | 112.034 prot_pool -> prot_Q16513 | extracellular | - | PKN2 | -
draw_prot_Q16539 | 41.293 prot_pool -> prot_Q16539 | extracellular | - | MAPK14 | -
draw_prot_Q16584 | 92.6877 prot_pool -> prot_Q16584 | extracellular | - | MAP3K11 | -
draw_prot_Q16595 | 23.1349 prot_pool -> prot_Q16595 | extracellular | - | FXN | -
draw_prot_Q16635 | 33.4587 prot_pool -> prot_Q16635 | extracellular | - | TAFAZZIN | -
draw_prot_Q16644 | 42.9866 prot_pool -> prot_Q16644 | extracellular | - | MAPKAPK3 | -
draw_prot_Q16659 | 82.68 prot_pool -> prot_Q16659 | extracellular | - | MAPK6 | -
draw_prot_Q16667 | 23.8049 prot_pool -> prot_Q16667 | extracellular | - | CDKN3 | -
draw_prot_Q16678 | 60.8455 prot_pool -> prot_Q16678 | extracellular | - | CYP1B1 | -
draw_prot_Q16690 | 42.047 prot_pool -> prot_Q16690 | extracellular | - | DUSP5 | -
draw_prot_Q16698 | 36.0673 prot_pool -> prot_Q16698 | extracellular | - | DECR1 | -
draw_prot_Q16706 | 131.139 prot_pool -> prot_Q16706 | extracellular | - | MAN2A1 | -
draw_prot_Q16718 | 13.4585 prot_pool -> prot_Q16718 | extracellular | - | NDUFA5 | -
draw_prot_Q16719 | 52.351 prot_pool -> prot_Q16719 | extracellular | - | KYNU | -
draw_prot_Q16739 | 44.8533 prot_pool -> prot_Q16739 | extracellular | - | UGCG | -
draw_prot_Q16760 | 134.525 prot_pool -> prot_Q16760 | extracellular | - | DGKD | -
draw_prot_Q16762 | 33.4286 prot_pool -> prot_Q16762 | extracellular | - | TST | -
draw_prot_Q16773 | 47.8746 prot_pool -> prot_Q16773 | extracellular | - | KYAT1 | -
draw_prot_Q16774 | 21.7254 prot_pool -> prot_Q16774 | extracellular | - | GUK1 | -
draw_prot_Q16775 | 33.8055 prot_pool -> prot_Q16775 | extracellular | - | HAGH | -
draw_prot_Q16790 | 49.6976 prot_pool -> prot_Q16790 | extracellular | - | CA9 | -
draw_prot_Q16795 | 42.5092 prot_pool -> prot_Q16795 | extracellular | - | NDUFA9 | -
draw_prot_Q16822 | 70.7295 prot_pool -> prot_Q16822 | extracellular | - | PCK2 | -
draw_prot_Q16825 | 133.28 prot_pool -> prot_Q16825 | extracellular | - | PTPN21 | -
draw_prot_Q16828 | 42.3194 prot_pool -> prot_Q16828 | extracellular | - | DUSP6 | -
draw_prot_Q16829 | 44.9562 prot_pool -> prot_Q16829 | extracellular | - | DUSP7 | -
draw_prot_Q16831 | 33.934 prot_pool -> prot_Q16831 | extracellular | - | UPP1 | -
draw_prot_Q16836 | 34.2931 prot_pool -> prot_Q16836 | extracellular | - | HADH | -
draw_prot_Q16842 | 40.1724 prot_pool -> prot_Q16842 | extracellular | - | ST3GAL2 | -
draw_prot_Q16850 | 56.8052 prot_pool -> prot_Q16850 | extracellular | - | CYP51A1 | -
draw_prot_Q16851 | 56.9396 prot_pool -> prot_Q16851 | extracellular | - | UGP2 | -
draw_prot_Q16853 | 84.6212 prot_pool -> prot_Q16853 | extracellular | - | AOC3 | -
draw_prot_Q16854 | 32.0555 prot_pool -> prot_Q16854 | extracellular | - | DGUOK | -
draw_prot_Q16864 | 13.3701 prot_pool -> prot_Q16864 | extracellular | - | ATP6V1F | -
draw_prot_Q16873 | 16.5666 prot_pool -> prot_Q16873 | extracellular | - | LTC4S | -
draw_prot_Q16875 | 59.6087 prot_pool -> prot_Q16875 | extracellular | - | PFKFB3 | -
draw_prot_Q16877 | 54.0393 prot_pool -> prot_Q16877 | extracellular | - | PFKFB4 | -
draw_prot_Q16878 | 22.9716 prot_pool -> prot_Q16878 | extracellular | - | CDO1 | -
draw_prot_Q16880 | 61.4371 prot_pool -> prot_Q16880 | extracellular | - | UGT8 | -
draw_prot_Q16881 | 70.9052 prot_pool -> prot_Q16881 | extracellular | - | TXNRD1 | -
draw_prot_Q2M2I8 | 103.884 prot_pool -> prot_Q2M2I8 | extracellular | - | AAK1 | -
draw_prot_Q2TAA5 | 55.6504 prot_pool -> prot_Q2TAA5 | extracellular | - | ALG11 | -
draw_prot_Q2TB90 | 102.544 prot_pool -> prot_Q2TB90 | extracellular | - | HKDC1 | -
draw_prot_Q32M88 | 80.6543 prot_pool -> prot_Q32M88 | extracellular | - | PGGHG | -
draw_prot_Q32NB8 | 62.7298 prot_pool -> prot_Q32NB8 | extracellular | - | PGS1 | -
draw_prot_Q3KQV9 | 57.0298 prot_pool -> prot_Q3KQV9 | extracellular | - | UAP1L1 | -
draw_prot_Q3L8U1 | 326.019 prot_pool -> prot_Q3L8U1 | extracellular | - | CHD9 | -
draw_prot_Q3LIE5 | 39.5289 prot_pool -> prot_Q3LIE5 | extracellular | - | ADPRM | -
draw_prot_Q3LXA3 | 58.9469 prot_pool -> prot_Q3LXA3 | extracellular | - | TKFC | -
draw_prot_Q3SY69 | 101.745 prot_pool -> prot_Q3SY69 | extracellular | - | ALDH1L2 | -
draw_prot_Q3SYC2 | 38.1953 prot_pool -> prot_Q3SYC2 | extracellular | - | MOGAT2 | -
draw_prot_Q495W5 | 55.8158 prot_pool -> prot_Q495W5 | extracellular | - | POFUT4 | -
draw_prot_Q4FZB7 | 99.186 prot_pool -> prot_Q4FZB7 | extracellular | - | KMT5B | -
draw_prot_Q4G0N4 | 49.4325 prot_pool -> prot_Q4G0N4 | extracellular | - | NADK2 | -
draw_prot_Q4G0W2 | 18.324 prot_pool -> prot_Q4G0W2 | extracellular | - | DUSP28 | -
draw_prot_Q4G176 | 64.1295 prot_pool -> prot_Q4G176 | extracellular | - | ACSF3 | -
draw_prot_Q4L235 | 122.596 prot_pool -> prot_Q4L235 | extracellular | - | AASDH | -
draw_prot_Q4LE39 | 147.808 prot_pool -> prot_Q4LE39 | extracellular | - | ARID4B | -
draw_prot_Q53EU6 | 48.7047 prot_pool -> prot_Q53EU6 | extracellular | - | GPAT3 | -
draw_prot_Q53FZ2 | 66.152 prot_pool -> prot_Q53FZ2 | extracellular | - | ACSM3 | -
draw_prot_Q53GQ0 | 34.3238 prot_pool -> prot_Q53GQ0 | extracellular | - | HSD17B12 | -
draw_prot_Q53H12 | 47.1366 prot_pool -> prot_Q53H12 | extracellular | - | AGK | -
draw_prot_Q53H47 | 78.0331 prot_pool -> prot_Q53H47 | extracellular | - | SETMAR | -
draw_prot_Q53H54 | 50.2352 prot_pool -> prot_Q53H54 | extracellular | - | TYW2 | -
draw_prot_Q53H96 | 28.6631 prot_pool -> prot_Q53H96 | extracellular | - | PYCR3 | -
draw_prot_Q56NI9 | 68.3062 prot_pool -> prot_Q56NI9 | extracellular | - | ESCO2 | -
draw_prot_Q5BKT4 | 55.6054 prot_pool -> prot_Q5BKT4 | extracellular | - | ALG10 | -
draw_prot_Q5EBM0 | 49.4477 prot_pool -> prot_Q5EBM0 | extracellular | - | CMPK2 | -
draw_prot_Q5FWF5 | 94.9817 prot_pool -> prot_Q5FWF5 | extracellular | - | ESCO1 | -
draw_prot_Q5H8A4 | 108.172 prot_pool -> prot_Q5H8A4 | extracellular | - | PIGG | -
draw_prot_Q5HYK3 | 37.1401 prot_pool -> prot_Q5HYK3 | extracellular | - | COQ5 | -
draw_prot_Q5I7T1 | 55.4472 prot_pool -> prot_Q5I7T1 | extracellular | - | ALG10B | -
draw_prot_Q5JPH6 | 58.6882 prot_pool -> prot_Q5JPH6 | extracellular | - | EARS2 | -
draw_prot_Q5JRA6 | 213.7 prot_pool -> prot_Q5JRA6 | extracellular | - | MIA3 | -
draw_prot_Q5JTZ9 | 107.34 prot_pool -> prot_Q5JTZ9 | extracellular | - | AARS2 | -
draw_prot_Q5K4L6 | 78.6437 prot_pool -> prot_Q5K4L6 | extracellular | - | SLC27A3 | -
draw_prot_Q5QJU3 | 31.3089 prot_pool -> prot_Q5QJU3 | extracellular | - | ACER2 | -
draw_prot_Q5SRE5 | 196.042 prot_pool -> prot_Q5SRE5 | extracellular | - | NUP188 | -
draw_prot_Q5SSQ6 | 16.6499 prot_pool -> prot_Q5SSQ6 | extracellular | - | SAPCD1 | -
draw_prot_Q5ST30 | 118.489 prot_pool -> prot_Q5ST30 | extracellular | - | VARS2 | -
draw_prot_Q5SY16 | 79.3222 prot_pool -> prot_Q5SY16 | extracellular | - | NOL9 | -
draw_prot_Q5T160 | 65.5047 prot_pool -> prot_Q5T160 | extracellular | - | RARS2 | -
draw_prot_Q5T2R2 | 46.2608 prot_pool -> prot_Q5T2R2 | extracellular | - | PDSS1 | -
draw_prot_Q5T4B2 | 67.5914 prot_pool -> prot_Q5T4B2 | extracellular | - | CERCAM | -
draw_prot_Q5TAX3 | 185.164 prot_pool -> prot_Q5TAX3 | extracellular | - | TUT4 | -